A KEGG organism pathway
Organism: Veillonella dispar (Prokaryotes > Bacteria > other Bacillota > Veillonella)
Derived from the reference map by orthology, which does not show that the pathway is active here.

Reaction sequence 1
1. Acetyl-CoA <=> Acetyl phosphate. Acetyl-CoA + Orthophosphate <=> CoA + Acetyl phosphate (R00230, EC 2.3.1.8). Catalysed by phosphate acetyltransferase: eutD (NCTC11831_01878).
2. Acetyl phosphate <=> Acetate. ATP + Acetate <=> ADP + Acetyl phosphate (R00315, EC 2.7.2.1). Catalysed by acetate kinase: ackA (NCTC11831_00645).

Reaction sequence 2 (genes listed for only part of it)
1. CO2 => CO. CO + H2O + 2 Oxidized ferredoxin <=> CO2 + 2 Reduced ferredoxin + 2 H+ (R07157, EC 1.2.7.4). Catalysed by anaerobic carbon-monoxide dehydrogenase catalytic subunit: cooS1 (NCTC11831_00196).
2. From the substrate of step 1: CO2 => Formate. Reaction R00134 or R12754. No gene is listed for this step.
3. Formate + Tetrahydrofolate => 10-Formyltetrahydrofolate. Tetrahydrofolate + Formate + ATP <=> ADP + Orthophosphate + 10-Formyltetrahydrofolate (R00943, EC 6.3.4.3). Catalysed by formate--tetrahydrofolate ligase: fhs (NCTC11831_00534).
4. 10-Formyltetrahydrofolate => 5,10-Methenyltetrahydrofolate. 5,10-Methenyltetrahydrofolate + H2O <=> 10-Formyltetrahydrofolate + H+ (R01655, EC 3.5.4.9). Catalysed by methylenetetrahydrofolate dehydrogenase (NADP+) / methenyltetrahydrofolate cyclohydrolase: folD (NCTC11831_01643); methenyltetrahydrofolate cyclohydrolase: fchA (NCTC11831_00535).
5. 5,10-Methenyltetrahydrofolate => 5,10-Methylenetetrahydrofolate. 5,10-Methylenetetrahydrofolate + NADP+ <=> 5,10-Methenyltetrahydrofolate + NADPH (R01220, EC 1.5.1.5). Catalysed by methylenetetrahydrofolate dehydrogenase (NADP+) / methenyltetrahydrofolate cyclohydrolase: folD.
6. 5,10-Methylenetetrahydrofolate => 5-Methyltetrahydrofolate. 5-Methyltetrahydrofolate + NAD+ <=> 5,10-Methylenetetrahydrofolate + NADH + H+ (R07168, EC 1.5.1.54). Catalysed by methylenetetrahydrofolate reductase (NADH): metF (NCTC11831_02010).
7. CO + 5-Methyltetrahydrofolate => Tetrahydrofolate + Acetyl-CoA. Reaction R02289 then R08433 or R10243. No gene is listed for this step.

Further reactions
- (S)-Methylmalonyl-CoA => (R)-Methylmalonyl-CoA. (R)-Methylmalonyl-CoA <=> (S)-Methylmalonyl-CoA (R02765, EC 5.1.99.1). Catalysed by methylmalonyl-CoA/ethylmalonyl-CoA epimerase: NCTC11831_00630.
- (R)-Methylmalonyl-CoA <=> Succinyl-CoA (R00833, EC 5.4.99.2). Catalysed by methylmalonyl-CoA mutase: mutB_2 (NCTC11831_01924), scpA_3 (NCTC11831_01925); methylmalonyl-CoA mutase, N-terminal domain: mutB_1 (NCTC11831_00627); methylmalonyl-CoA mutase, C-terminal domain: scpA_1 (NCTC11831_00628).
- Succinate <=> Fumarate. Quinone + Succinate <=> Hydroquinone + Fumarate (R02164, EC 1.3.5.1). Catalysed by succinate dehydrogenase iron-sulfur subunit: frdB (NCTC11831_01868); succinate dehydrogenase cytochrome b subunit: NCTC11831_01867.
- Fumarate <=> (S)-Malate. (S)-Malate <=> Fumarate + H2O (R01082, EC 4.2.1.2). Catalysed by fumarate hydratase subunit alpha: ttdA_2 (NCTC11831_01653); fumarate hydratase subunit beta: fumB (NCTC11831_01652); fumarate hydratase, class II: fumC (NCTC11831_01824).
- Acetoacetyl-CoA => Acetyl-CoA. 2 Acetyl-CoA <=> CoA + Acetoacetyl-CoA (R00238, EC 2.3.1.9). Catalysed by acetyl-CoA C-acetyltransferase: paaJ (NCTC11831_01287).
- Acetyl-CoA => Pyruvate. 2 Reduced ferredoxin + Acetyl-CoA + CO2 + 2 H+ <=> 2 Oxidized ferredoxin + Pyruvate + CoA (R01196, EC 1.2.7.1, 1.2.7.11). Catalysed by 2-oxoglutarate/2-oxoacid ferredoxin oxidoreductase subunit alpha: porA_2 (NCTC11831_01579); 2-oxoglutarate/2-oxoacid ferredoxin oxidoreductase subunit beta: porB (NCTC11831_01578); pyruvate-ferredoxin/flavodoxin oxidoreductase: porA_1 (NCTC11831_01501).
- Acetyl-CoA => Pyruvate. Pyruvate + CoA + Oxidized flavodoxin <=> Acetyl-CoA + CO2 + Reduced flavodoxin (R10866, EC 1.2.8.1). Catalysed by pyruvate-ferredoxin/flavodoxin oxidoreductase: porA_1.
- Pyruvate => Phosphoenolpyruvate. ATP + Pyruvate + H2O <=> AMP + Phosphoenolpyruvate + Orthophosphate (R00199, EC 2.7.9.2). Catalysed by pyruvate, water dikinase: ppsA (NCTC11831_00834).
- Pyruvate => Oxaloacetate. ATP + Pyruvate + HCO3- <=> ADP + Orthophosphate + Oxaloacetate (R00344, EC 6.4.1.1). Catalysed by pyruvate carboxylase: cfiB (NCTC11831_01196).
- Succinyl-CoA => 2-Oxoglutarate. 2 Reduced ferredoxin + Succinyl-CoA + CO2 + 2 H+ <=> 2 Oxidized ferredoxin + 2-Oxoglutarate + CoA (R01197, EC 1.2.7.11, 1.2.7.3). Catalysed by 2-oxoglutarate/2-oxoacid ferredoxin oxidoreductase subunit alpha: porA_2; 2-oxoglutarate/2-oxoacid ferredoxin oxidoreductase subunit beta: porB.

This pathway is Carbon fixation pathways in prokaryotes - Veillonella dispar.
KEGG pathway vdn00720
Class: Metabolism > Energy metabolism

Carbon fixation is an important pathway for autotrophs living in various environments. Plants and cyanobacteria fix CO2 as organic compounds using solar energy mainly by the reductive pentose phosphate cycle (also called Calvin cycle, Calvin-Benson cycle, or Calvin-Benson-Bassham cycle). There are, at least, five additional carbon fixation pathways known to exist in autotrophic bacteria and archaea, which differ in reducing compounds, energy source, and oxygen sensitivity of enzymes. (i) The reductive citric acid cycle (Arnon-Buchanan cycle) is found in microaerophiles and anaerobes, such as green sulfur bacteria. In one complete turn of this cycle, four molecules of CO2 are fixed by the enzymes that are sensitive to oxygen, resulting in the production of one molecule of oxaloacetate, which is itself an intermediate of the cycle. (ii) The reductive acetyl-CoA pathway (Wood-Ljungdahl pathway) is found in strictly anaerobic bacteria and archaea (Proteobacteria, Planctomycetes, Spirochaetes, and Euryarchaeota), some of which are methane-forming. A bifunctional enzyme, carbon monoxide dehydrogenase/acetyl-CoA synthase, catalyzes the reactions from CO2 to CO and from CO2 to a methyl group, and then to generate acetyl-CoA. (iii) The 3-hydroxypropionate bicycle is found in some green non-sulphur bacteria of the family Chloroflexaceae. In one complete turn of this bicycle, three molecules of bicarbonate are converted into one molecule of pyruvate. In addition, this bicycle provides the secondary benefit of useful intermediates for biosynthesis: acetyl-CoA, glyoxylate, and succinyl-CoA. (iv) The hydroxypropionate-hydroxybutyrate cycle is found in aerobic Crenarchaeota, Acidianus, Metallosphaera, and Sulfolobales. Some of the intermediates and the carboxylation reactions are the same as in the 3-hydroxypropionate bicycle. One complete turn of this cycle generates two molecules of acetyl-CoA, one of which is reutilized in the the cycle and the other is removed for cell material biosynthesis. (v) The dicarboxylate-hydroxybutyrate cycle was named after its intermediates: succinate (a kind of dicarboxylate) and hydroxybutyrate. This cycle has been found only in Ignicoccus hospitals, a strictly anaerobic hyperthermophilic archaea. Recent genome study suggests that this cycle may exist in Desulfurococcales (to which Ignicoccus belongs) and Thermoproteales (a taxon close to the origin of archaea). The first half of the cycle, from acetyl-CoA to succinate-CoA, corresponds to the reductive citric acid cycle and the latter half of the cycle, from succinate-CoA to two molecules of acetyl-CoA, corresponds to the hydroxypropionate-hydroxybutyrate cycle.

Modules complete in this genome
- Phosphate acetyltransferase-acetate kinase pathway, acetyl-CoA => acetate (M00579)
